Organism: Mixta tenebrionis. Proteins placed by automatic annotation (unreviewed entries).

Sub-pathway: L-serine from 3-phospho-D-glycerate
Step 1 of 3: phosphoglycerate dehydrogenase (EC 1.1.1.95); 2-oxoglutarate reductase (EC 1.1.1.399). Genes: serA (FKM52_13095, A0A506V701)
  (2R)-3-phosphoglycerate + NAD(+) = 3-phosphooxypyruvate + NADH + H(+) [RHEA:12641]
  (R)-2-hydroxyglutarate + NAD(+) = 2-oxoglutarate + NADH + H(+) [RHEA:49612]
Step 2 of 3: phosphoserine transaminase (EC 2.6.1.52). Genes: serC (FKM52_02345, A0A506VFF6)
  O-phospho-L-serine + 2-oxoglutarate = 3-phosphooxypyruvate + L-glutamate [RHEA:14329]
  4-(phosphooxy)-L-threonine + 2-oxoglutarate = (R)-3-hydroxy-2-oxo-4-phosphooxybutanoate + L-glutamate [RHEA:16573]
Step 3 of 3: phosphoserine phosphatase (EC 3.1.3.3). Genes: FKM52_04495 (A0A506VFF3)
  O-phospho-D-serine + H2O = D-serine + phosphate [RHEA:24873]
  O-phospho-L-serine + H2O = L-serine + phosphate [RHEA:21208]

Pathway: L-serine biosynthesis (amino-acid biosynthesis) in Mixta tenebrionis.
